A KEGG organism pathway
Organism: Actinobacillus equuli subsp. equuli (Prokaryotes > Bacteria > other Gammaproteobacteria > Actinobacillus)
Derived from the reference map by orthology, which does not show that the pathway is active here.

[Reactions]
- 3-Hydroxyanthranilate => Cinnavalininate. 2 3-Hydroxyanthranilate + 4 Oxygen <=> Cinnavalininate + 2 Superoxide + 2 Hydrogen peroxide + 2 H+ (R02670, EC 1.11.1.6). Catalysed by catalase: ACEE_01775.
- Indole-3-acetaldehyde => Indole-3-acetate. Indole-3-acetaldehyde + NAD+ + H2O <=> Indole-3-acetate + NADH + H+ (R02678, EC 1.2.1.3). Catalysed by aldehyde dehydrogenase (NAD+): ACEE_08070.
- 2-Oxoadipate => Glutaryl-CoA. 2-Oxoadipate + CoA + NAD+ <=> Glutaryl-CoA + CO2 + NADH + H+ (R01933, EC 1.2.1.-). Catalysed by dihydrolipoyl dehydrogenase: ACEE_02815; 2-oxoglutarate dehydrogenase E2 component (dihydrolipoamide succinyltransferase): ACEE_02675.
- Crotonoyl-CoA => (S)-3-Hydroxybutanoyl-CoA. (S)-3-Hydroxybutanoyl-CoA <=> Crotonoyl-CoA + H2O (R03026, EC 4.2.1.17). Catalysed by 3-hydroxyacyl-CoA dehydrogenase / enoyl-CoA hydratase / 3-hydroxybutyryl-CoA epimerase: ACEE_05555.
- (S)-3-Hydroxybutanoyl-CoA => Acetoacetyl-CoA. (S)-3-Hydroxybutanoyl-CoA + NAD+ <=> Acetoacetyl-CoA + NADH + H+ (R01975, EC 1.1.1.35). Catalysed by 3-hydroxyacyl-CoA dehydrogenase / enoyl-CoA hydratase / 3-hydroxybutyryl-CoA epimerase: ACEE_05555.
- Acetoacetyl-CoA => Acetyl-CoA. 2 Acetyl-CoA <=> CoA + Acetoacetyl-CoA (R00238, EC 2.3.1.9). Catalysed by acetyl-CoA C-acetyltransferase: ACEE_08270.
- 5-Hydroxyindoleacetaldehyde => 5-Hydroxyindoleacetate. 5-Hydroxyindoleacetaldehyde + NAD+ + H2O <=> 5-Hydroxyindoleacetate + H+ + NADH (R04903, EC 1.2.1.3). Catalysed by aldehyde dehydrogenase (NAD+): ACEE_08070.

The pathway described above: Tryptophan metabolism - Actinobacillus equuli subsp. equuli
KEGG pathway aeu00380
Class: Metabolism > Amino acid metabolism
